Pathway: Glutathione metabolism - Micromonospora terminaliae
KEGG pathway mtem00480
Organism: Micromonospora terminaliae (Prokaryotes > Bacteria > Actinomycetota > Micromonospora)
Genes are placed on KEGG's reference pathway by orthology. The organism may not use every step.
Class: Metabolism > Metabolism of other amino acids

[Reactions]
* L-Glutamate => gamma-L-Glutamyl-L-cysteine. ATP + L-Glutamate + L-Cysteine <=> ADP + Orthophosphate + gamma-L-Glutamyl-L-cysteine (R00894, EC 6.3.2.2). Catalysed by glutamate---cysteine ligase: egtA (GCE86_13010); glutamate---cysteine ligase / carboxylate-amine ligase: GCE86_12455, GCE86_20550.
* 5-Oxoproline => L-Glutamate. ATP + 5-Oxoproline + 2 H2O <=> ADP + Orthophosphate + L-Glutamate (R00251, EC 3.5.2.9). Catalysed by 5-oxoprolinase (ATP-hydrolysing) subunit A: pxpA (GCE86_26240).
* Glutathione => Glutathione disulfide. Hydrogen peroxide + 2 Glutathione <=> Glutathione disulfide + 2 H2O (R00274, EC 1.11.1.9). Catalysed by glutathione peroxidase: GCE86_16940.
* Glutathione => Cys-Gly + L-Glutamate. Glutathione + H2O <=> Cys-Gly + L-Glutamate (R00494, EC 3.4.19.13). Catalysed by gamma-glutamyltranspeptidase / glutathione hydrolase: ggt (GCE86_07815), GCE86_14150.
* Cys-Gly => Glycine + L-Cysteine. Cys-Gly + H2O <=> L-Cysteine + Glycine (R00899, EC 3.4.11.1, 3.4.11.2). Catalysed by leucyl aminopeptidase: GCE86_17310, GCE86_28785; aminopeptidase N: pepN (GCE86_19005), pepN (GCE86_19345).
* Glutathione + L-Amino acid => (5-L-Glutamyl)-L-amino acid + Cys-Gly. Glutathione + L-Amino acid <=> Cys-Gly + (5-L-Glutamyl)-L-amino acid (R01262, EC 2.3.2.2). Catalysed by gamma-glutamyltranspeptidase / glutathione hydrolase: ggt, GCE86_14150.
* R-S-Glutathione => R-S-Cysteinylglycine + L-Glutamate. R-S-Glutathione + H2O <=> R-S-Cysteinylglycine + L-Glutamate (R03916, EC 2.3.2.2). Catalysed by gamma-glutamyltranspeptidase / glutathione hydrolase: ggt, GCE86_14150.
* R-S-Cysteinylglycine => S-Substituted L-cysteine + Glycine. R-S-Cysteinylglycine + H2O <=> S-Substituted L-cysteine + Glycine (R04951, EC 3.4.11.1, 3.4.11.2). Catalysed by leucyl aminopeptidase: GCE86_17310, GCE86_28785; aminopeptidase N: pepN.
* NADP+ => NADPH. Isocitrate + NADP+ <=> 2-Oxoglutarate + CO2 + NADPH + H+ (R00267, EC 1.1.1.42). Catalysed by isocitrate dehydrogenase: GCE86_21460.
* NADP+ => NADPH. 6-Phospho-D-gluconate + NADP+ <=> D-Ribulose 5-phosphate + CO2 + NADPH + H+ (R01528, EC 1.1.1.44). Catalysed by 6-phosphogluconate dehydrogenase: gndA (GCE86_18790), gnd (GCE86_25605).
* NADP+ => NADPH. beta-D-Glucose 6-phosphate + NADP+ <=> D-Glucono-1,5-lactone 6-phosphate + NADPH + H+ (R02736, EC 1.1.1.363, 1.1.1.49). Catalysed by glucose-6-phosphate 1-dehydrogenase: GCE86_15975.
* Putrescine => Spermidine. S-Adenosylmethioninamine + Putrescine <=> 5'-Methylthioadenosine + Spermidine (R01920, EC 2.5.1.16). Catalysed by spermidine synthase: GCE86_26385.
* Cadaverine => Aminopropylcadaverine. S-Adenosylmethioninamine + Cadaverine <=> 5'-Methylthioadenosine + Aminopropylcadaverine (R08359, EC 2.5.1.16). Catalysed by spermidine synthase: GCE86_26385.
